MapMan bin: Phytohormone action > signalling peptides > NCRP (non-cysteine-rich-peptide) category > phytosulfokine activity
Species: Salvia bowleyana
Database: MapMan bin assignment (PLAZA 5.0)
Identifier: 11.10.1.2
Parent bin: Phytohormone action > signalling peptides > NCRP (non-cysteine-rich-peptide) category
Child terms with annotated genes: Phytohormone action > signalling peptides > NCRP (non-cysteine-rich-peptide) category > phytosulfokine activity > pythosulfokine precursor polypeptide (PSK) (8); Phytohormone action > signalling peptides > NCRP (non-cysteine-rich-peptide) category > phytosulfokine activity > pythosulfokine peptide receptor (PSKR) (1)

Phytohormone action > signalling peptides > NCRP (non-cysteine-rich-peptide) category > phytosulfokine activity > pythosulfokine precursor polypeptide (PSK) (8):
- SalBow2G0436
- SalBow2G3148
- SalBow3G0501
- SalBow3G0913
- SalBow3G1129
- SalBow6G1126
- SalBow6G2956
- SalBow6G4256

Phytohormone action > signalling peptides > NCRP (non-cysteine-rich-peptide) category > phytosulfokine activity > pythosulfokine peptide receptor (PSKR) (1):
SalBow7G1868
